Organism: Nyctibius bracteatus. Proteins placed by automatic annotation (unreviewed entries).

Sub-pathway: acetoacetate and fumarate from L-phenylalanine
Step 1 of 6: phenylalanine 4-monooxygenase (EC 1.14.16.1). Genes: Pah (NYCBRA_R11532, A0A7K8TED8)
  (6R)-L-erythro-5,6,7,8-tetrahydrobiopterin + L-phenylalanine + O2 = (4aS,6R)-4a-hydroxy-L-erythro-5,6,7,8-tetrahydrobiopterin + L-tyrosine [RHEA:20273]
Step 2 of 6: tyrosine transaminase (EC 2.6.1.5); aromatic-amino-acid transaminase (EC 2.6.1.57). Genes: Tat (NYCBRA_R05075, A0A7K8T022)
  L-tyrosine + 2-oxoglutarate = 3-(4-hydroxyphenyl)pyruvate + L-glutamate [RHEA:15093]
Step 4 of 6: homogentisate 1,2-dioxygenase (EC 1.13.11.5). Genes: Hgd (NYCBRA_R05170, A0A7K8SV72)
  homogentisate + O2 = 4-maleylacetoacetate + H(+) [RHEA:15449]
Step 5 of 6: maleylacetoacetate isomerase (EC 5.2.1.2); glutathione transferase (EC 2.5.1.18). Genes: Gstz1 (NYCBRA_R03697, A0A7K8TEP5)
  4-maleylacetoacetate = 4-fumarylacetoacetate [RHEA:14817]
  RX + glutathione = an S-substituted glutathione + a halide anion + H(+) [RHEA:16437]
Step 6 of 6: fumarylacetoacetase (EC 3.7.1.2). Genes: Fah (NYCBRA_R05861, A0A7K8SHZ2)
  4-fumarylacetoacetate + H2O = acetoacetate + fumarate + H(+) [RHEA:10244]

Pathway: L-phenylalanine degradation (amino-acid degradation) in Nyctibius bracteatus.
